Glycogen metabolism in Anopheles melas

Class: Glycan biosynthesis. Proteins placed by automatic annotation (unreviewed entries).

Other members. Genes: AMEC016117 (A0A182U8Z4), AMEC020468 (A0A182UHF5), AMEC020652 (A0A182UHT0), AMEC021134 (A0A182UIQ8)
